A KEGG organism pathway
Organism: Otolemur garnettii (small-eared galago) (Eukaryotes > Animals > Mammals > Primates)
Derived from the reference map by orthology, which does not show that the pathway is active here.

[Interactions and regulation (reference wiring, genes placed by orthology)]
  Calcium cation activates PRKCA/PRKCB/PRKCG.
  Acetylcholine activates CHRM2, CHRM4, CHRNA7, CHRM1/CHRM3/CHRM5, CHRM5, CHRM3, CHRM1 and CHRNA7 group (CHRNA7, CHRNA4, CHRNB2, CHRNA3, CHRNB4, CHRNA6).
  CHRM2 activates GNAI3 group (GNAI3, GNAI1, GNAI2, GNAO1, GNB1, GNB2, GNB3, GNB4, GNB5, GNG2, GNG3, GNG4, GNG5, GNG7, GNG8, GNG11, GNG12, GNG14, GNG13, GNGT1, GNGT2, 111723667 [GNG10]).
  GNAI3 group inhibits CACNA1A/CACNA1B.
  CHRM4 activates GNAI3 group.
  CHRM1 activates GNAQ/GNA11.
  GNAQ/GNA11 activates PLCB4 group (PLCB4, PLCB2, PLCB1, PLCB3).
  PLCB4 group activates D-myo-Inositol 1,4,5-trisphosphate and Diacylglycerol.
  Diacylglycerol activates PRKCA/PRKCB/PRKCG.
  D-myo-Inositol 1,4,5-trisphosphate activates ITPR1/ITPR2/ITPR3.
  CHRM3 activates GNAQ/GNA11.
  CHRM5 activates GNAQ/GNA11.
  GNAI3 group activates KCNJ3/KCNJ6 and PIK3CG/PIK3R5/PIK3R6.
  GNAI3 group inhibits ADCY1 group (ADCY1, ADCY2, ADCY3, ADCY4, ADCY5, ADCY6, ADCY7, ADCY8, ADCY9).
  PIK3CG/PIK3R5/PIK3R6 indirectly activates HRAS/KRAS/NRAS.
  HRAS/KRAS/NRAS indirectly activates MAP2K1.
  MAP2K1 activates MAPK1/MAPK3 by phosphorylation.
  MAPK1/MAPK3 activates FOS.
  ADCY1 group activates 3',5'-Cyclic AMP.
  3',5'-Cyclic AMP activates PRKACA/PRKACB.
  PRKACA/PRKACB activates Sodium cation/Calcium cation.
  PRKACA/PRKACB activates ADCY1 group.
  PRKACA/PRKACB indirectly activates MAPK1/MAPK3.
  Sodium cation/Calcium cation activates CAMK2G group (CAMK2G, CAMK2A, CAMK2B, CAMK2D, CAMK4) and FYN.
  FYN activates PIK3CB group (PIK3CB, PIK3CD, PIK3CA, PIK3R1, PIK3R3, PIK3R2).
  PIK3CB group activates AKT1/AKT3/AKT2 by phosphorylation.
  AKT1/AKT3/AKT2 activates BCL2.
  CAMK2G group indirectly activates MAPK1/MAPK3.
  MAPK1/MAPK3 indirectly activates CREB1 group (CREB1, ATF4, CREB3, CREB3L2, CREB3L3, CREB3L1, CREB3L4, CREB5).
  CHRNA7 group activates JAK2.
  JAK2 activates PIK3CB group.

[Genes]
  CHAT (100945012): choline O-acetyltransferase [K00623; EC 2.3.1.6]
  PIK3CB (100947138): phosphatidylinositol 4,5-bisphosphate 3-kinase catalytic subunit beta isoform [K00922; EC 2.7.1.153]
  PIK3CD (100953367): phosphatidylinositol 4,5-bisphosphate 3-kinase catalytic subunit delta isoform [K00922; EC 2.7.1.153]
  PIK3CA (100954109): phosphatidylinositol 4,5-bisphosphate 3-kinase catalytic subunit alpha isoform [K00922; EC 2.7.1.153]
  ACHE (100964924): acetylcholinesterase isoform X1 [K01049; EC 3.1.1.7]
  BCL2 (100955447): apoptosis regulator Bcl-2 [K02161]
  PIK3R1 (100949858): phosphatidylinositol 3-kinase regulatory subunit alpha isoform X1 [K02649]
  PIK3R3 (100952580): phosphatidylinositol 3-kinase regulatory subunit gamma isoform X2 [K02649]
  PIK3R2 (100956838): phosphatidylinositol 3-kinase regulatory subunit beta isoform X1 [K02649]
  PRKCA (100965377): protein kinase C alpha type [K02677; EC 2.7.11.13]
  HRAS (100951644): GTPase HRas isoform X1 [K02833]
  CHRM1 (100942748): muscarinic acetylcholine receptor M1 [K04129]
  CHRM2 (100952938): muscarinic acetylcholine receptor M2 [K04130]
  CHRM3 (100958960): muscarinic acetylcholine receptor M3 [K04131]
  CHRM4 (100957661): muscarinic acetylcholine receptor M4 [K04132]
  CHRM5 (100941460): muscarinic acetylcholine receptor M5 [K04133]
  CACNA1A (100940437): voltage-dependent P/Q-type calcium channel subunit alpha-1A isoform X1 [K04344]
  PRKACA (100964083): cAMP-dependent protein kinase catalytic subunit alpha isoform X1 [K04345; EC 2.7.11.11]
  PRKACB (100966533): cAMP-dependent protein kinase catalytic subunit beta isoform X1 [K04345; EC 2.7.11.11]
  GNG12 (100950477): guanine nucleotide-binding protein G(I)/G(S)/G(O) subunit gamma-12 [K04347]
  GNG14 (111727847): LOW QUALITY PROTEIN: putative guanine nucleotide-binding protein G(I)/G(S)/G(O) subunit gamma-14 [K04347]
  MAP2K1 (100959926): dual specificity mitogen-activated protein kinase kinase 1 [K04368; EC 2.7.12.2]
  MAPK1 (100951533): mitogen-activated protein kinase 1 [K04371; EC 2.7.11.24]
  MAPK3 (100957343): mitogen-activated protein kinase 3 [K04371; EC 2.7.11.24]
  ATF4 (100940993): cyclic AMP-dependent transcription factor ATF-4 [K04374]
  FOS (100953435): proto-oncogene c-Fos [K04379]
  JAK2 (100948875): tyrosine-protein kinase JAK2 isoform X1 [K04447; EC 2.7.10.2]
  AKT1 (100945977): RAC-alpha serine/threonine-protein kinase [K04456; EC 2.7.11.1]
  AKT3 (100955276): RAC-gamma serine/threonine-protein kinase [K04456; EC 2.7.11.1]
  AKT2 (100959825): RAC-beta serine/threonine-protein kinase isoform X1 [K04456; EC 2.7.11.1]
  CAMK2G (100941825): calcium/calmodulin-dependent protein kinase type II subunit gamma [K04515; EC 2.7.11.17]
  CAMK2A (100950655): calcium/calmodulin-dependent protein kinase type II subunit alpha isoform X1 [K04515; EC 2.7.11.17]
  CAMK2B (100955681): calcium/calmodulin-dependent protein kinase type II subunit beta isoform X2 [K04515; EC 2.7.11.17]
  CAMK2D (100956846): calcium/calmodulin-dependent protein kinase type II subunit delta isoform X2 [K04515; EC 2.7.11.17]
  GNAO1 (100966468): guanine nucleotide-binding protein G(o) subunit alpha isoform X1 [K04534]
  GNB1 (100964694): guanine nucleotide-binding protein G(I)/G(S)/G(T) subunit beta-1 [K04536]
  GNB2 (100940763): guanine nucleotide-binding protein G(I)/G(S)/G(T) subunit beta-2 [K04537]
  GNB4 (100961335): guanine nucleotide-binding protein subunit beta-4 [K04538]
  GNB5 (100954252): guanine nucleotide-binding protein subunit beta-5 [K04539]
  GNG3 (100947073): guanine nucleotide-binding protein G(I)/G(S)/G(O) subunit gamma-3 [K04540]
  GNG4 (100967014): guanine nucleotide-binding protein G(I)/G(S)/G(O) subunit gamma-4 [K04541]
  GNG5 (111723289): guanine nucleotide-binding protein G(I)/G(S)/G(O) subunit gamma-5 [K04542]
  GNG7 (111724938): guanine nucleotide-binding protein G(I)/G(S)/G(O) subunit gamma-7 [K04543]
  GNG8 (111728356): guanine nucleotide-binding protein G(I)/G(S)/G(O) subunit gamma-8 [K04544]
  111723667: guanine nucleotide-binding protein G(I)/G(S)/G(O) subunit gamma-10 [K04545]
  GNG11 (100954553): guanine nucleotide-binding protein G(I)/G(S)/G(O) subunit gamma-11 [K04546]
  GNG13 (111725594): guanine nucleotide-binding protein G(I)/G(S)/G(O) subunit gamma-13 [K04547]
  GNGT1 (100954240): guanine nucleotide-binding protein G(T) subunit gamma-T1 [K04548]
  GNGT2 (111724020): guanine nucleotide-binding protein G(I)/G(S)/G(O) subunit gamma-T2 [K04549]
  GNAI3 (100945007): guanine nucleotide-binding protein G(k) subunit alpha [K04630]
  GNAI1 (100962000): guanine nucleotide-binding protein G(i) subunit alpha-1 isoform X2 [K04630]
  GNAI2 (100962114): guanine nucleotide-binding protein G(i) subunit alpha-2 [K04630]
  GNAQ (100946783): guanine nucleotide-binding protein G(q) subunit alpha [K04634]
  GNA11 (100949562): guanine nucleotide-binding protein subunit alpha-11 [K04635]
  CHRNA3 (100944690): neuronal acetylcholine receptor subunit alpha-3 [K04805]
  CHRNA4 (100950903): neuronal acetylcholine receptor subunit alpha-4 [K04806]
  CHRNA6 (100944579): neuronal acetylcholine receptor subunit alpha-6 isoform X1 [K04808]
  CHRNA7 (100950571): neuronal acetylcholine receptor subunit alpha-7 [K04809]
  CHRNB2 (100942095): neuronal acetylcholine receptor subunit beta-2 [K04813]
  CHRNB4 (100940471): neuronal acetylcholine receptor subunit beta-4 [K04815]
  CACNA1B (100957337): voltage-dependent N-type calcium channel subunit alpha-1B [K04849]
  CACNA1C (100964267): voltage-dependent L-type calcium channel subunit alpha-1C [K04850]
  CACNA1D (100953767): voltage-dependent L-type calcium channel subunit alpha-1D isoform X2 [K04851]
  CACNA1F (100962519): voltage-dependent L-type calcium channel subunit alpha-1F isoform X1 [K04853]
  CACNA1S (100962683): LOW QUALITY PROTEIN: voltage-dependent L-type calcium channel subunit alpha-1S [K04857]
  KCNQ1 (100956736): potassium voltage-gated channel subfamily KQT member 1 isoform X1 [K04926]
  KCNQ2 (100949764): potassium voltage-gated channel subfamily KQT member 2 isoform X1 [K04927]
  KCNQ3 (100941987): potassium voltage-gated channel subfamily KQT member 3 [K04928]
  KCNQ4 (100965875): potassium voltage-gated channel subfamily KQT member 4 isoform X1 [K04929]
  KCNQ5 (100944511): potassium voltage-gated channel subfamily KQT member 5 isoform X2 [K04930]
  ITPR1 (100964437): inositol 1,4,5-trisphosphate receptor type 1 isoform X1 [K04958]
  ITPR2 (100954512): inositol 1,4,5-trisphosphate receptor type 2 [K04959]
  ITPR3 (100942290): inositol 1,4,5-trisphosphate receptor type 3 [K04960]
  KCNJ2 (100961192): inward rectifier potassium channel 2 [K04996]
  KCNJ3 (100963121): G protein-activated inward rectifier potassium channel 1 [K04997]
  KCNJ4 (100946989): inward rectifier potassium channel 4 [K04998]
  KCNJ6 (100954049): G protein-activated inward rectifier potassium channel 2 [K05000]
  KCNJ12 (100956239): ATP-sensitive inward rectifier potassium channel 12 isoform X1 [K05005]
  KCNJ14 (100962640): ATP-sensitive inward rectifier potassium channel 14 [K05007]
  FYN (100954541): tyrosine-protein kinase Fyn isoform X1 [K05703; EC 2.7.10.2]
  PLCB4 (100951857): 1-phosphatidylinositol 4,5-bisphosphate phosphodiesterase beta-4 [K05858; EC 3.1.4.11]
  PLCB2 (100953462): 1-phosphatidylinositol 4,5-bisphosphate phosphodiesterase beta-2 isoform X2 [K05858; EC 3.1.4.11]
  PLCB1 (100966029): 1-phosphatidylinositol 4,5-bisphosphate phosphodiesterase beta-1 [K05858; EC 3.1.4.11]
  PLCB3 (100966182): 1-phosphatidylinositol 4,5-bisphosphate phosphodiesterase beta-3 isoform X2 [K05858; EC 3.1.4.11]
  CAMK4 (100963188): calcium/calmodulin-dependent protein kinase type IV [K05869; EC 2.7.11.17]
  CREB1 (100964324): cyclic AMP-responsive element-binding protein 1 isoform X2 [K05870]
  GNB3 (100950950): guanine nucleotide-binding protein G(I)/G(S)/G(T) subunit beta-3 [K07825]
  GNG2 (111726116): guanine nucleotide-binding protein G(I)/G(S)/G(O) subunit gamma-2 [K07826]
  KRAS (100953050): GTPase KRas isoform X3 [K07827]
  NRAS (100949583): GTPase NRas isoform X1 [K07828]
  ADCY1 (100955472): adenylate cyclase type 1 [K08041; EC 4.6.1.1]
  ADCY2 (100941250): LOW QUALITY PROTEIN: adenylate cyclase type 2 [K08042; EC 4.6.1.1]
  ADCY3 (100942592): LOW QUALITY PROTEIN: adenylate cyclase type 3 [K08043; EC 4.6.1.1]
  ADCY4 (100949638): adenylate cyclase type 4 [K08044; EC 4.6.1.1]
  ADCY5 (100942320): LOW QUALITY PROTEIN: adenylate cyclase type 5 [K08045; EC 4.6.1.1]
  ADCY6 (100963748): adenylate cyclase type 6 isoform X2 [K08046; EC 4.6.1.1]
  ADCY7 (100956925): adenylate cyclase type 7 [K08047; EC 4.6.1.1]
  ADCY8 (100952034): adenylate cyclase type 8 isoform X1 [K08048; EC 4.6.1.1]
  ADCY9 (100943767): adenylate cyclase type 9 isoform X2 [K08049; EC 4.6.1.1]
  CREB5 (100952718): cyclic AMP-responsive element-binding protein 5 isoform X1 [K09047]
  CREB3 (100941510): LOW QUALITY PROTEIN: cyclic AMP-responsive element-binding protein 3 [K09048]
  CREB3L2 (100951671): cyclic AMP-responsive element-binding protein 3-like protein 2 [K09048]
  CREB3L3 (100952085): cyclic AMP-responsive element-binding protein 3-like protein 3 isoform X1 [K09048]
  CREB3L1 (100955062): cyclic AMP-responsive element-binding protein 3-like protein 1 [K09048]
  CREB3L4 (100966324): cyclic AMP-responsive element-binding protein 3-like protein 4 [K09048]
  SLC5A7 (100966999): solute carrier family 5 (high affinity choline transporter), member 7 [K14387]
  SLC18A3 (100944689): MFS transporter, DHA1 family, solute carrier family 18 (vesicular acetylcholine transporter), member A3 [K14636]
  PRKCB (100943579): protein kinase C beta type isoform X2 [K19662; EC 2.7.11.13]
  PRKCG (100956877): protein kinase C gamma type isoform X2 [K19663; EC 2.7.11.13]
  PIK3CG (100950470): phosphatidylinositol 4,5-bisphosphate 3-kinase catalytic subunit gamma isoform [K21289; EC 2.7.1.153]
  PIK3R5 (100950920): phosphoinositide 3-kinase regulatory subunit 5 [K21290]
  PIK3R6 (100951247): phosphoinositide 3-kinase regulatory subunit 6 [K21290]

Name of this pathway: Cholinergic synapse - Otolemur garnettii (small-eared galago)
KEGG pathway oga04725
Class: Organismal Systems > Nervous system
